Organism: Acidithiobacillus marinus. Proteins placed by automatic annotation (unreviewed entries).

Sub-pathway: D-glyceraldehyde 3-phosphate and glycerone phosphate from D-glucose
Step 2 of 4: glucose-6-phosphate isomerase (EC 5.3.1.9). Genes: pgi (B1757_07190, A0A2I1DLZ4)
  alpha-D-glucose 6-phosphate = beta-D-fructose 6-phosphate [RHEA:11816]
Step 4 of 4: fructose-bisphosphate aldolase (EC 4.1.2.13). Genes: B1757_06460 (A0A2I1DME7)
  beta-D-fructose 1,6-bisphosphate = D-glyceraldehyde 3-phosphate + dihydroxyacetone phosphate [RHEA:14729]

Sub-pathway: D-glyceraldehyde 3-phosphate from glycerone phosphate
Step 1 of 1: triose-phosphate isomerase (EC 5.3.1.1). Genes: tpiA (B1757_02150, A0A2I1DPM5)
  D-glyceraldehyde 3-phosphate = dihydroxyacetone phosphate [RHEA:18585]

Sub-pathway: pyruvate from D-glyceraldehyde 3-phosphate
Step 2 of 5: phosphoglycerate kinase (EC 2.7.2.3). Genes: pgk (B1757_06470, A0A2I1DME8)
  (2R)-3-phosphoglycerate + ATP = (2R)-3-phospho-glyceroyl phosphate + ADP [RHEA:14801]
Step 3 of 5: phosphoglycerate mutase (2,3-diphosphoglycerate-dependent) (EC 5.4.2.11); phosphoglycerate mutase (2,3-diphosphoglycerate-independent) (EC 5.4.2.12). Genes: gpmI (B1757_08320, A0A2I1DL47), gpmI (B1757_06030, A0A2I1DMQ1)
  (2R)-2-phosphoglycerate = (2R)-3-phosphoglycerate [RHEA:15901]
Step 4 of 5: phosphopyruvate hydratase (EC 4.2.1.11). Genes: eno (B1757_11375, A0A2I1DJP8)
  (2R)-2-phosphoglycerate = phosphoenolpyruvate + H2O [RHEA:10164]
Step 5 of 5: pyruvate kinase (EC 2.7.1.40). Genes: B1757_11380 (A0A2I1DJP7), B1757_06465 (A0A2I1DME3)
  pyruvate + ATP = phosphoenolpyruvate + ADP + H(+) [RHEA:18157]

Pathway: glycolysis (carbohydrate degradation) in Acidithiobacillus marinus.
